A KEGG organism pathway
Organism: Culex pipiens pallens (northern house mosquito) (Eukaryotes > Animals > Insects > Diptera)
The steps and any description are KEGG's general ones. This genome's genes are matched to them by orthology.

Genes:
CkIIbeta (120417983): casein kinase II subunit beta isoform X1 [K03115]
CkIIalpha (120415043): casein kinase II subunit alpha [K03097; EC 2.7.11.1]
Mat89Ba (120419236): nucleolar protein 6 [K14544]
120421820: ribosomal RNA-processing protein 7 homolog A [K14545]
120424319: WD repeat-containing protein 43 [K14546]
l(3)72Dn (120426107): U3 small nucleolar RNA-associated protein 4 homolog [K14548]
120418263: U3 small nucleolar RNA-associated protein 15 homolog [K14549]
120422746: U3 small nucleolar RNA-associated protein 15 homolog [K14549]
l(2)k09022 (120416871): HEAT repeat-containing protein 1 homolog [K14550]
l(2)05287 (120418697): WD repeat-containing protein 75 [K14552]
wcd (120430018): U3 small nucleolar RNA-associated protein 18 homolog [K14553]
120416347: WD repeat-containing protein 36 [K14554]
120427330: transducin beta-like protein 3 [K14555]
120419228: WD repeat-containing protein 3 [K14556]
120432458: U3 small nucleolar RNA-associated protein 6 homolog [K14557]
120424583: periodic tryptophan protein 2 homolog [K14558]
120422985: U3 small nucleolar ribonucleoprotein protein MPP10 [K14559]
120429654: U3 small nucleolar ribonucleoprotein protein IMP3 [K14560]
120420794: U3 small nucleolar ribonucleoprotein protein IMP4 [K14561]
Fib (120414923): rRNA 2'-O-methyltransferase fibrillarin [K14563; EC 2.1.1.-]
Nop56 (120425472): nucleolar protein 56 [K14564]
nop5 (120428947): nucleolar protein 58 [K14565]
120428950: nucleolar protein 58-like [K14565]
hoip (120423988): NHP2-like protein 1 homolog [K12845]
Nop60B (128092953): H/ACA ribonucleoprotein complex subunit 4 [K11131; EC 5.4.99.-]
120412522: H/ACA ribonucleoprotein complex subunit 2-like protein [K11129]
Gar1 (120427005): H/ACA ribonucleoprotein complex subunit 1 [K11128]
Nop10 (120421527): H/ACA ribonucleoprotein complex subunit 3 [K11130]
Bka (120419045): rRNA-processing protein FCF1 homolog [K14566]
120427916: U3 small nucleolar RNA-associated protein 14 homolog A [K14567]
120426127: ribonuclease 3-like [K03685; EC 3.1.26.3]
120427961: LOW QUALITY PROTEIN: ribonuclease 3-like [K03685; EC 3.1.26.3]
120422062: ribosomal RNA small subunit methyltransferase NEP1 [K14568; EC 2.1.1.260]
120421394: ribosome biogenesis protein BMS1 homolog [K14569]
l(1)G0020 (120416642): RNA cytidine acetyltransferase [K14521; EC 2.3.1.-]
Rtc1 (120429210): probable RNA 3'-terminal phosphate cyclase-like protein [K11108]
Pop1 (120417992): ribonucleases P/MRP protein subunit POP1 [K01164; EC 3.1.26.5]
Pop4 (120419559): ribonuclease P protein subunit p29 [K03538; EC 3.1.26.5]
Pop5 (120413457): uncharacterized protein LOC120413457 isoform X2 [K03537; EC 3.1.26.5]
Rpp25 (120422862): uncharacterized protein LOC120422862 [K14525; EC 3.1.26.5]
Rpp20 (120421191): ribonuclease P protein subunit p20 [K14527; EC 3.1.26.5]
Rpp30 (120426891): ribonuclease P protein subunit p30 [K03539; EC 3.1.26.5]
120419294: ribonuclease P protein subunit p40-like [K14530; EC 3.1.26.5]
120419295: ribonuclease P protein subunit p40-like [K14530; EC 3.1.26.5]
prage (120428458): uncharacterized protein LOC120428458 isoform X1 [K14570; EC 3.1.-.-]
120421421: RNA exonuclease 1 homolog [K14570; EC 3.1.-.-]
Rexo5 (120422828): RNA exonuclease 5 [K14570; EC 3.1.-.-]
120425273: oligoribonuclease isoform X1 [K13288; EC 3.1.-.-]
pcm (120414807): 5'-3' exoribonuclease 1 isoform X1 [K12618; EC 3.1.13.-]
Rat1 (120424033): 5'-3' exoribonuclease 2 homolog [K12619; EC 3.1.13.-]
Non1 (120416051): nucleolar GTP-binding protein 1 [K06943]
Ns2 (120428798): nucleolar GTP-binding protein 2 [K14537]
Ns1 (120414286): guanine nucleotide-binding protein-like 3 homolog [K14538]
smid (120414117): nuclear valosin-containing protein-like [K14571]
120416821: midasin [K14572]
120424960: RNA-binding protein 28 [K14573]
120424299: RNA-binding protein NOB1 [K11883]
Ran (120429775): GTP-binding nuclear protein Ran [K07936]
emb (120422992): exportin-1 [K14290]
Nmd3 (120423866): 60S ribosomal export protein NMD3 [K07562]
120426963: 60S ribosomal export protein NMD3-like [K07562]
120429317: 60S ribosomal export protein NMD3-like [K07562]
120431937: LOW QUALITY PROTEIN: 60S ribosomal export protein NMD3-like [K07562]
sbr (120419119): LOW QUALITY PROTEIN: nuclear RNA export factor 1 [K14284]
nxf2 (120432181): nuclear RNA export factor 2 [K14284]
Nxt1 (120429789): NTF2-related export protein [K14285]
eIF6 (120416977): eukaryotic translation initiation factor 6 [K03264]
Sbds (120426273): ribosome maturation protein SBDS [K14574]
120429899: elongation factor-like GTPase 1 [K14536; EC 3.6.5.-]
Ns3 (120419149): large subunit GTPase 1 homolog [K14539; EC 3.6.1.-]
120429077: ribosome biogenesis protein SPATA5 [K14575]
Ak6 (120415792): adenylate kinase isoenzyme 6 homolog [K18532; EC 2.7.4.3]
RIOK1 (120418007): serine/threonine-protein kinase RIO1 [K07178; EC 2.7.11.1]
RIOK2 (120425599): uncharacterized protein LOC120425599 [K07179; EC 2.7.11.1]
120426996: LOW QUALITY PROTEIN: serine/threonine-protein kinase RIO2-like [K07179; EC 2.7.11.1]
120430379: serine/threonine-protein kinase RIO2-like [K07179; EC 2.7.11.1]
120430469: LOW QUALITY PROTEIN: uncharacterized protein LOC120430469 [K07179; EC 2.7.11.1]
120425943: large subunit ribosomal RNA [K01982]
120414593: 5S ribosomal RNA [K01981]
120415728: small nucleolar RNA U3 [K14483]
120412851: small nucleolar RNA U3 [K14483]

The pathway described above: Ribosome biogenesis in eukaryotes - Culex pipiens pallens (northern house mosquito)
KEGG pathway cpii03008
Class: Genetic Information Processing > Translation
